S-adenosyl-L-methionine biosynthesis in Rhodoferax koreensis

Class: Amino-acid biosynthesis. Proteins placed by automatic annotation (unreviewed entries).

Sub-pathway: S-adenosyl-L-methionine from L-methionine
Step 1 of 1: methionine adenosyltransferase (EC 2.5.1.6). Genes: metK (RD110_20765, A0A1P8K010)
  L-methionine + ATP + H2O = S-adenosyl-L-methionine + phosphate + diphosphate [RHEA:21080]
